Amino acids and related molecules in Pseudodesulfovibrio piezophilus C1TLV30 type strain C1TLV30
Subsystem of EMBL GEMs Pseudodesulfovibrio piezophilus C1TLV30 type strain C1TLV30, a genome-scale metabolic model of Pseudodesulfovibrio piezophilus C1TLV30 type strain C1TLV30. It holds 11 reactions and 7 genes.
The model file names no subsystems; reactions are grouped by the subsystem or pathway that their identifiers have in BiGG, VMH, KEGG or MetaCyc, so a group may be only a fragment of its pathway.

1. Acetylornithine deacetylase (ACODA_1), EC 3.5.1.14, 3.5.1.16
   N2-Acetyl-L-ornithine + H2O -> Acetate + L Ornithine  (cytosol)
   Genes: WP_015414476.1

2. Ornithine transaminase (ORNTA_1), EC 2.6.1.13
   2-Oxoglutarate + L Ornithine -> L-Glutamate + L-Glutamate 5-semialdehyde  (cytosol)
   Genes: WP_015415245.1

3. Histidinol phosphate transaminase (HSTPTr), EC 2.6.1.9
   L-Glutamate + 3-(Imidazol-4-yl)-2-oxopropyl phosphate -> 2-Oxoglutarate + H+ + L-Histidinol phosphate  (cytosol)
   Genes: WP_015415074.1

4. Dihydroxy acid dehydratase  2 3 dihydroxy 3 methylpentanoate (DHAD3)
   (R)-2,3-Dihydroxy-3-methylpentanoate -> H2O + R 2 Oxo 3 methylpentanoate  (cytosol)
   Genes: WP_015414915.1

5. Isoleucine dehydrogenase (ILEDHr), EC 1.4.1.20, 1.4.1.9
   H2O + L-Isoleucine + NAD+ <-> H+ + NADH + Ammonium + R 2 Oxo 3 methylpentanoate  (cytosol)

6. Imidazole glycerol 3 phosphate synthase (IG3PS_1), EC 2.4.2.-, 4.1.3.-, 4.3.2.
   L-Glutamine + 5-[(5-phospho-1-deoxyribulos-1-ylamino)methylideneamino]-1-(5-phosphoribosyl)imidazole-4-carboxamide -> 5-Amino-1-(5-Phospho-D-ribosyl)imidazole-4-carboxamide + D-erythro-1-(Imidazol-4-yl)glycerol 3-phosphate + L-Glutamate + 2 H+  (cytosol)
   Genes: WP_015413568.1

7. Imidazoleglycerol phosphate dehydratase (IGPDH_1), EC 4.2.1.19
   D-erythro-1-(Imidazol-4-yl)glycerol 3-phosphate + H+ -> H2O + 3-(Imidazol-4-yl)-2-oxopropyl phosphate  (cytosol)
   Genes: WP_015416483.1

8. L methionine R oxide reductase  trdrd (METSR_R1)
   Reduced thioredoxin + L methionine R oxide -> H2O + L-Methionine + Oxidized thioredoxin  (cytosol)
   Genes: WP_015414333.1

9. L methionine R oxide  H2O2 (METSR_R2)
   Hydrogen peroxide + L-Methionine -> H2O + L methionine R oxide  (cytosol)
   Genes: WP_015414333.1

10. L methionine S oxide reductase  H2O2 (METSR_S2)
   Hydrogen peroxide + L-Methionine -> H2O + L Methionine S oxide  (cytosol)
   Genes: WP_015414333.1

11. L methionine S oxide reductase  trdrd (METSR_S1), EC 1.8.4.13, 1.8.4.14
   Reduced thioredoxin + L Methionine S oxide -> H2O + L-Methionine + Oxidized thioredoxin  (cytosol)
   Genes: WP_015414333.1